Organism: Marchantia polymorpha
Source: MapMan bin assignment (MapMan store resource 538)

Genes assigned to this bin (1):
- mapoly0113s0057

MapMan bin: Vesicle trafficking > endocytic trafficking > ESCRT-mediated sorting > ESCRT-III complex > associated component VPS60
Identifier: 22.3.1.3.6
Parent bin: Vesicle trafficking > endocytic trafficking > ESCRT-mediated sorting > ESCRT-III complex
